A pathway in Mus musculus.

Steps of the pathway:
- Tfpi inhibits (F7, F3)
- Tfpi -- (F10, F5)
- (F7, F3) leads to (F10, F5)
- (F10, F5) leads to F2
- F2 leads to F2r + (F7, F3)
- F2 leads to Fgb
- F2r leads to Platelet, monocyte, lymphocyte, endothelial cells, smooth muscle cells activation, etc (dashed line)
- Fgb leads to Fibrin monomer
- Fibrin monomer leads to Clot (dashed line)
- Clot leads to fibrin degradation products (promoted by Plg; dashed line)
- Vascular injury leads to (F7, F3) (dashed line)
- Serpind1 inhibits F2
- Cpb2 inhibits Fibrin monomer
- F13b leads to Fibrin monomer
- (Serpina5, Serpina1b, A2M, Serpinc1) inhibits (F10, F5)
- (Serpina5, Serpina1b, A2M, Serpinc1) inhibits Thrombin
- (Serpina5, Serpina1b, A2M, Serpinc1) inhibits 109821
- (Serpina5, Serpina1b, A2M, Serpinc1) inhibits (F8, F9, Vwf)
- (Serpina5, Serpina1b, A2M, Serpinc1) inhibits (PROC, Pros1)
- Thrombin leads to Thbd + 109821 + F13b
- Thbd leads to (PROC, Pros1)
- (PROC, Pros1) leads to (F10, F5) + (F8, F9, Vwf)
- (PROC, Pros1) leads to Serpine1
- Serpine1 inhibits Plat
- 109821 leads to (F8, F9, Vwf)
- (F8, F9, Vwf) leads to (F10, F5)
- Plat:Plau complex leads to Plaur
- Plat:Plau complex leads to Plg
- Plaur leads to Cell adhesion, migration, proliferation, etc (dashed line)
- Plg leads to C3 Convertase (dashed line)
- C3 Convertase leads to (C3, Cfb)
- C3 Convertase leads to Cltc
- C3 Convertase leads to C5ar1:C3ar1 complex
- (C3, Cfb) leads to C3 Convertase (stimulated by Cfd)
- Cltc leads to Cell lysis (promoted by (C7, C6, C8g, C9); dashed line)
- Collagen, basement membrane, activated platelets, etc. leads to F12 (dashed line)
- F12 leads to 109821
- F12 leads to Plg + Klkb1
- F12 leads to (C3, Cfb) (dashed line)
- Klkb1 leads to Plg
- Klkb1 leads to Kng1
- Kng1 leads to F12 (with Klkb1)
- Kng1 leads to Bradykinin
- Bradykinin leads to Bdkrb1
- Bdkrb1 leads to Cell adhesion, migration, proliferation, etc (dashed line)
- Serpinf2 inhibits Plg
- (CRRY, Cd46, Cd55) inhibits C3 Convertase
- CFH inhibits (C3, Cfb)
- Cfi inhibits C3 Convertase
- Clu inhibits (C7, C6, C8g, C9)
- CD59A inhibits (C7, C6, C8g, C9)
- Zymosan, insulin, etc. leads to (C3, Cfb) (dashed line)
- Lman1 -- (Masp2, Masp1)
- (Masp2, Masp1) leads to (C2, C4b)
- (C2, C4b) leads to C3 Convertase
- (C2, C4b) leads to Cr2:Cr1l complex (with Cltc, C3 Convertase)
- Antibody/antigen complex -- C1qb
- Serping1 inhibits C1s1:C1qc:C1rb:C1qb:C1qa complex
- C1s1:C1qc:C1rb:C1qb:C1qa complex leads to (C2, C4b)

Gene products (60): C2, Plat, Cfd, F8, Serpina5, F9, F2r, Clu, Serpina1b, Tfpi, Cfh, Fgb, Klkb1, Masp2, C5ar1, A2m, Cd46, F13b, F10, F7, Cr2, F3, Cd59a, Serping1, C1s1, C1qc, Bdkrb1, C7, F5, Vwf, Plau, Serpinf2, C3ar1, Thbd, Cltc, Cfi, F2, Cd55, C1rb, Proc, Pros1, Plaur, C1qb, Serpine1, C6, C1qa, C8g, F12, Lman1, C9, Serpinc1, Plg, Serpind1, C3, Cfb, Masp1, Cpb2, C4b, Kng1, Cr1l

Small molecules: Fibrin monomer (CAS 9001-31-4), Bradykinin (CAS 58-82-2)

Pathway name: Complement and coagulation cascades
Organism: Mus musculus. WikiPathways WP558.
This pathway was inferred from Homo sapiens pathway WP558.gpml (WP558_r141201) with a 90.0% conversion rate.
Classified as: complement system pathway

Blood coagulation is a series of coordinated and calcium-dependent proenzyme-to-serine protease conversions likely to be localized on the surfaces of activated cells in vivo. It culminates in the formation of thrombin, the enzyme responsible for the conversion of soluble fibrinogen to the insoluble fibrin clot.
The kallikrein-kinin system is an endogenous metabolic cascade, triggering of which results in the release of vasoactive kinins (bradykinin-related peptides). Kinin peptides are implicated in many physiological and pathological processes including the regulation of blood pressure and sodium homeostasis, inflammatory processes, and the cardioprotective effects of preconditioning.
Complement is a system of plasma proteins that is activated by the presence of pathogens. There are three pathways of complement activation: the classical pathway, the lectin pathway, and the alternative pathway. All of these pathways generate a crucial enzymatic activity that, intern, generates the effector molecules of complement. The three main consequences of complement activation are the opsonization of pathogens, the recruitment of inflammatory and immunocompetent cells, and the direct killing of pathogens.
Source: KEGG 

Proteins on this pathway have targeted assays available via the CPTAC Assay Portal

Diagram labels: Coagulation cascade; Extrinsic pathway; Cross-linked fibrin polymer; Degradation; Kinin kallikrein system; Fibrinolytic system; Complement cascade; Alternative pathway; C3b/Bb; Lectin pathway; C4b/2a; membrane attack complex; C3b; Classical pathway; C4a; C3a; C5a; Mediators; C3b/4b, C3b, C3d
Notes on components:
- CRRY: Only exists in mouse+rat in UniProt?
- CD59A: Only exists in mouse+zebrafish in UniProt?
- C7: MGI:88235 LL:109828
- Cd55: Alternative name for Complement decay-accelerating factor, Gene CD55
References:
- https://www.genome.jp/dbget-bin/www_bget?pathway+map04610. KEGG Pathway map04610